1,4-dihydroxy-2-naphthoate biosynthesis in Nocardia nova

Class: Quinol/quinone metabolism. Proteins placed by automatic annotation (unreviewed entries).

Sub-pathway: 1,4-dihydroxy-2-naphthoate from chorismate
Step 2 of 7: 2-succinyl-5-enolpyruvyl-6-hydroxy-3-cyclohexene-1-carboxylic-acid synthase (EC 2.2.1.9). Genes: menD (C5F51_25215, A0A2S6A085)
  isochorismate + 2-oxoglutarate + H(+) = 5-enolpyruvoyl-6-hydroxy-2-succinyl-cyclohex-3-ene-1-carboxylate + CO2 [RHEA:25593]
Step 4 of 7: o-succinylbenzoate synthase (EC 4.2.1.113). Genes: menC (C5F51_00725, A0A2S6AFW4)
  (1R,6R)-6-hydroxy-2-succinyl-cyclohexa-2,4-diene-1-carboxylate = 2-succinylbenzoate + H2O [RHEA:10196]
Step 6 of 7: 1,4-dihydroxy-2-naphthoyl-CoA synthase (EC 4.1.3.36). Genes: menB (C5F51_27280, A0A2S5ZZ29), menB (C5F51_27235, A0A2S5ZZ43), menB (C5F51_25230, A0A2T2YVP5)
  2-succinylbenzoyl-CoA + H(+) = 1,4-dihydroxy-2-naphthoyl-CoA + H2O [RHEA:26562]
